# Lysosome - Xanthomonas axonopodis Xac29-1
KEGG pathway xao04142
Organism: Xanthomonas axonopodis Xac29-1 (Prokaryotes > Bacteria > other Gammaproteobacteria > Xanthomonas)
Genes are placed on KEGG's reference pathway by orthology. The organism may not use every step.
Only part of this genome's gene assignments is listed here.
Class: Cellular Processes > Transport and catabolism

Lysosomes are membrane-delimited organelles in animal cells serving as the cell's main digestive compartment to which all sorts of macromolecules are delivered for degradation. They contain more than 40 hydrolases in an acidic environment (pH of about 5). After synthesis in the ER, lysosomal enzymes are decorated with mannose-6-phosphate residues, which are recognized by mannose-6-phosphate receptors in the trans-Golgi network. They are packaged into clathrin-coated vesicles and are transported to late endosomes. Substances for digestion are acquired by the lysosomes via a series of processes including endocytosis, phagocytosis, and autophagy.

## Genes
* XAC29_15640: beta-mannosidase [K01192; EC 3.2.1.25]
* XAC29_19935: hypothetical protein [K01197; EC 3.2.1.35]
* XAC29_05905: O-glycosyl hydrolase [K01201; EC 3.2.1.45]
* XAC29_06585: Alpha-L-fucosidase [K01206; EC 3.2.1.51]
* XAC29_15625: alpha-L-fucosidase [K01206; EC 3.2.1.51]
* XAC29_15725: asparaginase [K01444; EC 3.5.1.26]
* XAC29_15635: beta-N-acetylhexosaminidase [K12373; EC 3.2.1.52]
